Glutamate metabolism in Proteus vulgaris NCTC10376
Subsystem of AGORA2 Proteus vulgaris NCTC10376, a genome-scale metabolic model of Proteus vulgaris NCTC10376, version 2.01. It holds 9 reactions and 11 genes.
Reactions are grouped by the subsystem they have in other AGORA2 strains.

1. 1-pyrroline-5-carboxylate dehydrogenase, EC 1.5.1.12
   1-Pyrroline-5-carboxylate + 2 Water + Nicotinamide adenine dinucleotide → L-glutamate + proton + Nicotinamide adenine dinucleotide - reduced  (cytoplasm)
   Genes: Proteus_vulgaris_NCTC10376__.RAST.CDS.3616

2. Glutamine Synthetase, EC 6.3.1.2
   ATP + L-glutamate + Ammonium → ADP + L-glutamine + proton + hydrogenphosphate  (cytoplasm)
   Genes: Proteus_vulgaris_NCTC10376__.RAST.CDS.2376

3. glutaminase, EC 1.4.1.13, 1.4.7.1, 3.5.1.2, 3.5.1.38, 4.3.3.6, 6.3.4.2, 6.3.5.2, 6.3.5.4, 6.3.5.5
   L-glutamine + Water → L-glutamate + Ammonium  (cytoplasm)
   Genes: Proteus_vulgaris_NCTC10376__.RAST.CDS.1179 or Proteus_vulgaris_NCTC10376__.RAST.CDS.3279

4. Glutamate Decarboxylase, EC 4.1.1.15
   L-glutamate + proton → 4-Aminobutanoate + Carbon dioxide  (cytoplasm)
   Genes: Proteus_vulgaris_NCTC10376__.RAST.CDS.451 or Proteus_vulgaris_NCTC10376__.RAST.CDS.2752

5. glutamate dehydrogenase (NADP), EC 1.4.1.4
   L-glutamate + Water + Nicotinamide adenine dinucleotide phosphate ⇌ 2-Oxoglutarate + proton + Nicotinamide adenine dinucleotide phosphate - reduced + Ammonium  (cytoplasm)
   Genes: Proteus_vulgaris_NCTC10376__.RAST.CDS.2250

6. D-alanine transaminase, EC 2.6.1.21
   2-Oxoglutarate + D-alanine ⇌ D-Glutamate + Pyruvate  (cytoplasm)
   Genes: Proteus_vulgaris_NCTC10376__.RAST.CDS.3434

7. glutamate racemase, EC 5.1.1.3
   D-Glutamate ⇌ L-glutamate  (cytoplasm)
   Genes: Proteus_vulgaris_NCTC10376__.RAST.CDS.1997

8. L-Glutamate:NADP+ oxidoreductase (transaminating), EC 1.4.1.13
   2 L-glutamate + Nicotinamide adenine dinucleotide phosphate ⇌ 2-Oxoglutarate + L-glutamine + proton + Nicotinamide adenine dinucleotide phosphate - reduced  (cytoplasm)
   Genes: Proteus_vulgaris_NCTC10376__.RAST.CDS.1561 and Proteus_vulgaris_NCTC10376__.RAST.CDS.1560

9. 1-pyrroline-5-carboxylate dehydrogenase, EC 1.5.1.12
   L-Glutamate 5-semialdehyde + Water + Nicotinamide adenine dinucleotide → L-glutamate + 2 proton + Nicotinamide adenine dinucleotide - reduced  (cytoplasm)
   Genes: Proteus_vulgaris_NCTC10376__.RAST.CDS.3616